A KEGG organism pathway
Organism: Desulfonema limicola (Prokaryotes > Bacteria > Thermodesulfobacteriota > Desulfonema)
Derived from the reference map by orthology, which does not show that the pathway is active here.

## Reaction sequence 1 (genes listed for only part of it)
(1) L-Leucine <=> 4-Methyl-2-oxopentanoate. L-Leucine + 2-Oxoglutarate <=> 4-Methyl-2-oxopentanoate + L-Glutamate (R01090, EC 2.6.1.42). Catalysed by branched-chain amino acid aminotransferase: ilvE2 (dnl_60510), dnl_02550, ilvE1 (dnl_19210).
(2) 4-Methyl-2-oxopentanoate + Enzyme N6-(lipoyl)lysine => [Dihydrolipoyllysine-residue (2-methylpropanoyl)transferase] S-(3-methylbutanoyl)dihydrolipoyllysine. Reaction R07601 then R07602. No gene is listed for this step.
(3) [Dihydrolipoyllysine-residue (2-methylpropanoyl)transferase] S-(3-methylbutanoyl)dihydrolipoyllysine => 3-Methylbutanoyl-CoA + Enzyme N6-(dihydrolipoyl)lysine. Reaction R04097. No gene is listed for this step.
(4) Enzyme N6-(dihydrolipoyl)lysine => Enzyme N6-(lipoyl)lysine. Enzyme N6-(dihydrolipoyl)lysine + NAD+ <=> Enzyme N6-(lipoyl)lysine + NADH + H+ (R07618, EC 1.8.1.4). Catalysed by dihydrolipoyl dehydrogenase: lpdA (dnl_08190), dnl_44030.
(5) From the product of step 3: 3-Methylbutanoyl-CoA => 3-Methylcrotonyl-CoA. 3-Methylbutanoyl-CoA + FAD <=> 3-Methylcrotonyl-CoA + FADH2 (R04095, EC 1.3.8.7). Catalysed by acyl-CoA dehydrogenase: dnl_42340.
(6) 3-Methylcrotonyl-CoA => 3-Methylglutaconyl-CoA. ATP + 3-Methylcrotonyl-CoA + HCO3- <=> ADP + Orthophosphate + 3-Methylglutaconyl-CoA (R04138, EC 6.4.1.4). Catalysed by 3-methylcrotonyl-CoA carboxylase beta subunit: mcc (dnl_30070).
(7) 3-Methylglutaconyl-CoA <=> (S)-3-Hydroxy-3-methylglutaryl-CoA. Reaction R02085. No gene is listed for this step.
(8) (S)-3-Hydroxy-3-methylglutaryl-CoA => Acetoacetate. (S)-3-Hydroxy-3-methylglutaryl-CoA <=> Acetyl-CoA + Acetoacetate (R01360, EC 4.1.3.4). Catalysed by hydroxymethylglutaryl-CoA lyase: mvaB (dnl_00720), dnl_30060.

## Reaction sequence 2 (genes listed for only part of it)
(1) Propanoyl-CoA => (S)-Methylmalonyl-CoA. Reaction R01859. No gene is listed for this step.
(2) (S)-Methylmalonyl-CoA <=> (R)-Methylmalonyl-CoA. (R)-Methylmalonyl-CoA <=> (S)-Methylmalonyl-CoA (R02765, EC 5.1.99.1). Catalysed by methylmalonyl-CoA/ethylmalonyl-CoA epimerase: mce (dnl_16550), dnl_16800.
(3) (R)-Methylmalonyl-CoA <=> Succinyl-CoA (R00833, EC 5.4.99.2). Catalysed by methylmalonyl-CoA mutase: sbm (dnl_16540).

## Further reactions
4-Methyl-2-oxopentanoate => 3-Methylbutanoyl-CoA. 4-Methyl-2-oxopentanoate + CoA + 2 Oxidized ferredoxin <=> 3-Methylbutanoyl-CoA + CO2 + 2 Reduced ferredoxin + H+ (R08566, EC 1.2.7.7). Catalysed by 2-oxoisovalerate ferredoxin oxidoreductase beta subunit: porB (dnl_19240).
(S)-2-Methylbutanoyl-CoA => 2-Methylbut-2-enoyl-CoA. (S)-2-Methylbutanoyl-CoA + Acceptor <=> 2-Methylbut-2-enoyl-CoA + Reduced acceptor (R03172, EC 1.3.8.1, 1.3.8.5, 1.3.8.7). Catalysed by butyryl-CoA dehydrogenase: dnl_55730, bcd (dnl_39880); acyl-CoA dehydrogenase: dnl_42340; short-chain 2-methylacyl-CoA dehydrogenase: acdA2 (dnl_30090).
2-Methylacetoacetyl-CoA => Propanoyl-CoA + Acetyl-CoA. Propanoyl-CoA + Acetyl-CoA <=> CoA + 2-Methylacetoacetyl-CoA (R00927, EC 2.3.1.16). Catalysed by acetyl-CoA acyltransferase: fadA (dnl_15230).
Acetyl-CoA <=> Acetoacetyl-CoA. 2 Acetyl-CoA <=> CoA + Acetoacetyl-CoA (R00238, EC 2.3.1.16, 2.3.1.9). Catalysed by acetyl-CoA C-acetyltransferase: atoB (dnl_39850), thlA (dnl_45950), dnl_51930; acetyl-CoA acyltransferase: fadA.
2-Methylpropanoyl-CoA => 2-Methylprop-2-enoyl-CoA. 2-Methylpropanoyl-CoA + Acceptor <=> 2-Methylprop-2-enoyl-CoA + Reduced acceptor (R02661, EC 1.3.8.1, 1.3.8.5, 1.3.8.7). Catalysed by butyryl-CoA dehydrogenase: dnl_55730, bcd; acyl-CoA dehydrogenase: dnl_42340; short-chain 2-methylacyl-CoA dehydrogenase: acdA2.
(S)-3-Hydroxyisobutyrate <=> (S)-Methylmalonate semialdehyde. (S)-3-Hydroxyisobutyrate + NAD+ <=> (S)-Methylmalonate semialdehyde + NADH + H+ (R05066, EC 1.1.1.31). Catalysed by 3-hydroxyisobutyrate dehydrogenase: dnl_18870.
Acetoacetate => Acetoacetyl-CoA. ATP + Acetoacetate + CoA <=> AMP + Diphosphate + Acetoacetyl-CoA (R01357, EC 6.2.1.16). Catalysed by acetoacetyl-CoA synthetase: acsA2 (dnl_30030).
L-Valine <=> 3-Methyl-2-oxobutanoic acid. L-Valine + 2-Oxoglutarate <=> 3-Methyl-2-oxobutanoic acid + L-Glutamate (R01214, EC 2.6.1.42). Catalysed by branched-chain amino acid aminotransferase: ilvE2, dnl_02550, ilvE1.
3-Methyl-2-oxobutanoic acid => 2-Methylpropanoyl-CoA. 3-Methyl-2-oxobutanoic acid + CoA + 2 Oxidized ferredoxin <=> 2-Methylpropanoyl-CoA + CO2 + 2 Reduced ferredoxin + H+ (R07160, EC 1.2.7.7). Catalysed by 2-oxoisovalerate ferredoxin oxidoreductase beta subunit: porB.
(S)-3-Methyl-2-oxopentanoic acid => (S)-2-Methylbutanoyl-CoA. (S)-3-Methyl-2-oxopentanoic acid + CoA + 2 Oxidized ferredoxin <=> (S)-2-Methylbutanoyl-CoA + CO2 + 2 Reduced ferredoxin + H+ (R08567, EC 1.2.7.7). Catalysed by 2-oxoisovalerate ferredoxin oxidoreductase beta subunit: porB.
L-Isoleucine <=> (S)-3-Methyl-2-oxopentanoic acid. L-Isoleucine + 2-Oxoglutarate <=> (S)-3-Methyl-2-oxopentanoic acid + L-Glutamate (R02199, EC 2.6.1.42). Catalysed by branched-chain amino acid aminotransferase: ilvE2, dnl_02550, ilvE1.

The pathway described above: Valine, leucine and isoleucine degradation - Desulfonema limicola
KEGG pathway dli00280
Class: Metabolism > Amino acid metabolism
